Organism: Zea mays
Source: MapMan bin assignment (MapMan store resource 537)

Genes assigned to this bin (2):
- LOC100275660 (complex I subunit)
- LOC100276139 (uncharacterized LOC100276139)

MapMan bin: Cellular respiration > oxidative phosphorylation > NADH dehydrogenase complex > non-core modules > beta subcomplex > component NDUFB11/ESSS
Identifier: 2.4.1.4.2.10
Parent bin: Cellular respiration > oxidative phosphorylation > NADH dehydrogenase complex > non-core modules > beta subcomplex
